Peptidoglycan recycling in Pseudidiomarina woesei

Class: Cell wall biogenesis. Proteins placed by automatic annotation (unreviewed entries).

Member: anhydro-N-acetylmuramic acid kinase (EC 2.7.1.170). Genes: anmK (Ga0061064_2012, A0A0K6HAU6)
  1,6-anhydro-N-acetyl-beta-muramate + ATP + H2O = N-acetyl-D-muramate 6-phosphate + ADP + H(+) [RHEA:24952]
Member: UDP-N-acetylmuramate L-alanyl-gamma-D-glutamyl-meso-2,6-diaminoheptanedioate ligase (EC 6.3.2.45). Genes: mpl (Ga0061064_2034, A0A0K6HB87)
  UDP-N-acetyl-alpha-D-muramate + L-alanyl-gamma-D-glutamyl-meso-2,6-diaminopimelate + ATP = UDP-N-acetyl-alpha-D-muramoyl-L-alanyl-gamma-D-glutamyl-meso-2,6-diaminopimelate + ADP + phosphate + H(+) [RHEA:29563]
Other members. Genes: nagZ (Ga0061064_2161, A0A0K6HBJ8)
